Organism: Pengzhenrongella sicca. Proteins placed by automatic annotation (unreviewed entries).

Member: glucose-1-phosphate adenylyltransferase (EC 2.7.7.27). Genes: glgC (J4E96_07285, A0A8A4ZH72)
  alpha-D-glucose 1-phosphate + ATP + H(+) = ADP-alpha-D-glucose + diphosphate [RHEA:12120]
Member: maltokinase (EC 2.7.1.175). Genes: J4E96_15455 (A0A8A4ZGE5)
  D-maltose + ATP = alpha-maltose 1-phosphate + ADP + H(+) [RHEA:31915]
Other members. Genes: glgB (J4E96_15460, A0A8A4ZCI7)

Pathway: glycogen biosynthesis (glycan biosynthesis) in Pengzhenrongella sicca.
